Cyanoamino acid metabolism - Candidatus Solibacter usitatus
KEGG pathway sus00460
Organism: Candidatus Solibacter usitatus (Prokaryotes > Bacteria > Acidobacteriota > Solibacter)
Projected from a reference pathway through KEGG orthologs, so not all of it need apply to this organism.
Class: Metabolism > Metabolism of other amino acids

[Reactions]
alpha-Aminopropiononitrile => Alanine. alpha-Aminopropiononitrile + 2 H2O <=> Alanine + Ammonia (R03542, EC 3.5.5.1). Catalysed by nitrilase: Acid_5967.
gamma-Amino-gamma-cyanobutanoate => Glutamate. gamma-Amino-gamma-cyanobutanoate + 2 H2O <=> Glutamate + Ammonia (R01887, EC 3.5.5.1). Catalysed by nitrilase: Acid_5967.
L-Aspartate => L-Asparagine. ATP + L-Aspartate + Ammonia <=> AMP + Diphosphate + L-Asparagine (R00483, EC 6.3.1.1). Catalysed by aspartate--ammonia ligase: Acid_6566.
L-Asparagine => L-Aspartate. L-Asparagine + H2O <=> L-Aspartate + Ammonia (R00485, EC 3.5.1.1). Catalysed by L-asparaginase: Acid_6745.
3-Cyano-L-alanine => gamma-Glutamyl-beta-cyanoalanine. 3-Cyano-L-alanine + L-Glutamate <=> gamma-Glutamyl-beta-cyanoalanine + H2O (R03970, EC 2.3.2.2). Catalysed by gamma-glutamyltranspeptidase / glutathione hydrolase: Acid_2807, Acid_3929, Acid_4698, Acid_6385.
3-Aminopropiononitrile => gamma-Glutamyl-beta-aminopropiononitrile. 3-Aminopropiononitrile + L-Glutamate <=> gamma-Glutamyl-beta-aminopropiononitrile + H2O (R03971, EC 2.3.2.2). Catalysed by gamma-glutamyltranspeptidase / glutathione hydrolase: Acid_2807, Acid_3929, Acid_4698, Acid_6385.
Dhurrin => (S)-4-Hydroxymandelonitrile. Dhurrin + H2O <=> (S)-4-Hydroxymandelonitrile + beta-D-Glucose (R10035, EC 3.2.1.21). Catalysed by beta-glucosidase: Acid_2660, Acid_5006, Acid_6936; beta-glucosidase: Acid_2768.
Glycine <=> L-Serine. 5,10-Methylenetetrahydrofolate + Glycine + H2O <=> Tetrahydrofolate + L-Serine (R00945, EC 2.1.2.1). Catalysed by glycine hydroxymethyltransferase: Acid_7017.
Prunasin => Mandelonitrile. Prunasin + H2O <=> Mandelonitrile + D-Glucose (R02558, EC 3.2.1.21). Catalysed by beta-glucosidase: Acid_2660, Acid_5006, Acid_6936; beta-glucosidase: Acid_2768.
Amygdalin => Prunasin. Prunasin + D-Glucose <=> Amygdalin + H2O (R02985, EC 3.2.1.21). Catalysed by beta-glucosidase: Acid_2660, Acid_5006, Acid_6936; beta-glucosidase: Acid_2768.
Lotaustralin => (2R)-2-Hydroxy-2-methylbutanenitrile. Lotaustralin + H2O <=> (2R)-2-Hydroxy-2-methylbutanenitrile + beta-D-Glucose (R10039, EC 3.2.1.21). Catalysed by beta-glucosidase: Acid_2660, Acid_5006, Acid_6936; beta-glucosidase: Acid_2768.
Linamarin => Acetone cyanohydrin. Linamarin + H2O <=> Acetone cyanohydrin + beta-D-Glucose (R10040, EC 3.2.1.21). Catalysed by beta-glucosidase: Acid_2660, Acid_5006, Acid_6936; beta-glucosidase: Acid_2768.
